Riboflavin biosynthesis in Actinopolyspora saharensis

Class: Cofactor biosynthesis. Proteins placed by automatic annotation (unreviewed entries).

Sub-pathway: 2-hydroxy-3-oxobutyl phosphate from D-ribulose 5-phosphate
Step 1 of 1: 3,4-dihydroxy-2-butanone-4-phosphate synthase (EC 4.1.99.12); GTP cyclohydrolase II (EC 3.5.4.25). Genes: ribBA (SAMN04489718_0276, A0A1H0Y7M7)
  D-ribulose 5-phosphate = (2S)-2-hydroxy-3-oxobutyl phosphate + formate + H(+) [RHEA:18457]
  GTP + 4 H2O = 2,5-diamino-6-hydroxy-4-(5-phosphoribosylamino)-pyrimidine + formate + 2 phosphate + 3 H(+) [RHEA:23704]

Sub-pathway: 5-amino-6-(D-ribitylamino)uracil from GTP
Step 2 of 4: diaminohydroxyphosphoribosylaminopyrimidine deaminase (EC 3.5.4.26); 5-amino-6-(5-phosphoribosylamino)uracil reductase (EC 1.1.1.193). Genes: SAMN04489718_0274 (A0A1H0Y7V0)
  2,5-diamino-6-hydroxy-4-(5-phosphoribosylamino)-pyrimidine + H2O + H(+) = 5-amino-6-(5-phospho-D-ribosylamino)uracil + NH4(+) [RHEA:21868]
  5-amino-6-(5-phospho-D-ribitylamino)uracil + NADP(+) = 5-amino-6-(5-phospho-D-ribosylamino)uracil + NADPH + H(+) [RHEA:17845]

Sub-pathway: riboflavin from 2-hydroxy-3-oxobutyl phosphate and 5-amino-6-(D-ribitylamino)uracil
Step 1 of 2: 6,7-dimethyl-8-ribityllumazine synthase (EC 2.5.1.78). Genes: ribH (SAMN04489718_0277, A0A1H0Y8E1)
  (2S)-2-hydroxy-3-oxobutyl phosphate + 5-amino-6-(D-ribitylamino)uracil = 6,7-dimethyl-8-(1-D-ribityl)lumazine + phosphate + 2 H2O + H(+) [RHEA:26152]
